Coenzyme A biosynthesis in Thermotoga neapolitana DSM 4359

Class: Cofactor biosynthesis. Proteins placed by automatic annotation (unreviewed entries).

Sub-pathway: CoA from (R)-pantothenate
Step 1 of 5: pantothenate kinase (EC 2.7.1.33). Genes: coaX (CTN_1693, B9KA86)
  (R)-pantothenate + ATP = (R)-4'-phosphopantothenate + ADP + H(+) [RHEA:16373]
Step 3 of 5: phosphopantothenoylcysteine decarboxylase (EC 4.1.1.36); phosphopantothenate--cysteine ligase (CTP) (EC 6.3.2.5). Genes: coaBC (CTN_0874, B9K7W7)
  N-[(R)-4-phosphopantothenoyl]-L-cysteine + H(+) = (R)-4'-phosphopantetheine + CO2 [RHEA:16793]
  (R)-4'-phosphopantothenate + L-cysteine + CTP = N-[(R)-4-phosphopantothenoyl]-L-cysteine + CMP + diphosphate + H(+) [RHEA:19397]
Step 5 of 5: dephospho-CoA kinase (EC 2.7.1.24). Genes: coaE (CTN_1204, B9K8U7)
  3'-dephospho-CoA + ATP = ADP + CoA + H(+) [RHEA:18245]
